Organism: Solanum lycopersicum
Source: MapMan bin assignment (PLAZA 5.0)

DMT superfamily (144):
LOC101244272 LOC101244616 LOC101245097 LOC101245119 LOC101245314 LOC101245666 LOC101245830 LOC101246143 LOC101246186 LOC101246570 LOC101246728 LOC101246869 LOC101246983 LOC101247050 LOC101247166 LOC101247182 LOC101247996 LOC101248343 LOC101248629 LOC101248984 LOC101249134 LOC101249688 LOC101249776 LOC101249826 LOC101249913
LOC101249918 LOC101250019 LOC101250185 LOC101250968 LOC101251116 LOC101251132 LOC101251708 LOC101252079 LOC101252106 LOC101252675 LOC101252698 LOC101252887 LOC101253717 LOC101254772 LOC101254799 LOC101255104 LOC101255219 LOC101255257 LOC101256094 LOC101256130 LOC101256613 LOC101256713 LOC101257013 LOC101257305 LOC101257327
LOC101257604 LOC101257712 LOC101257766 LOC101257994 LOC101258401 LOC101258550 LOC101258633 LOC101258983 LOC101259272 LOC101259517 LOC101259520 LOC101259539 LOC101259695 LOC101259743 LOC101260241 LOC101260323 LOC101260392 LOC101260721 LOC101261286 LOC101261546 LOC101261573 LOC101261613 LOC101261706 LOC101261802 LOC101261999
LOC101262171 LOC101262177 LOC101262284 LOC101262352 LOC101262574 LOC101262970 LOC101263078 LOC101263276 LOC101263374 LOC101263578 LOC101263602 LOC101264486 LOC101264705 LOC101264714 LOC101264843 LOC101264861 LOC101265265 LOC101265699 LOC101267201 LOC101267517 LOC101267732 LOC101267749 LOC101268291 LOC101268700 LOC104644444
LOC112940048 Solyc01g010350.4 Solyc01g081390.4 Solyc02g044000.3 Solyc02g055500.1 Solyc02g071080.3 Solyc02g087060.4 Solyc03g005480.4 Solyc03g005810.4 Solyc03g110970.2 Solyc04g005410.3 Solyc04g025780.1 Solyc04g074870.3 Solyc04g074880.2 Solyc05g005850.4 Solyc05g005860.3 Solyc05g012310.4 Solyc05g012325.1 Solyc06g011610.1 Solyc06g034050.1 Solyc06g035410.2 Solyc06g035420.1 Solyc06g071950.3 Solyc06g076830.2 Solyc07g005660.4
Solyc07g006290.3 Solyc07g015910.4 Solyc08g066980.4 Solyc08g075460.3 Solyc08g077370.4 Solyc08g078580.3 Solyc09g009670.3 Solyc09g061320.4 Solyc09g089860.4 Solyc09g098520.4 Solyc10g008980.4 Solyc10g044640.3 Solyc10g080990.3 Solyc11g005430.2 Solyc12g057090.1 Solyc12g057100.2 Solyc12g096340.2 Solyc12g096850.3 Solyc12g098280.3

OPT family (19):
Solyc02g005340.4 LOC101250365 LOC101249075 Solyc04g076780.4 LOC101267433 Solyc03g082620.4 Solyc01g106200.3 Solyc09g074960.1 Solyc02g083740.2 LOC101259125 LOC101244460 Solyc05g053110.3 Solyc12g088110.3 LOC101263262 Solyc01g150169.1 LOC101265194 LOC101255671 LOC101265663 LOC101263902

ZIP family (16):
LOC100037509 LOC100750256 LOC101248893 LOC101251030 LOC101252338 LOC101253965 LOC101255999 LOC101257981 LOC101258645 LOC101259773 LOC543597 LOC543598 Solyc01g008580.1 Solyc01g008590.1 Solyc02g069210.3 Solyc02g081600.4

VIT family (13):
- Solyc04g150162.1
- LOC101245593 (vacuolar iron transporter)
- LOC101246768 (vacuolar iron transporter)
- Solyc01g105260.1
- LOC101247073 (vacuolar iron transporter)
- LOC101249574 (membrane protein of ER body 2)
- LOC101245123 (vacuolar iron transporter homolog 1-like)
- LOC101245142 (membrane protein of ER body-like protein)
- LOC101245892 (vacuolar iron transporter)
- LOC101265169 (vacuolar iron transporter)
- LOC101263898 (vacuolar iron transporter 1)
- LOC101268232 (vacuolar iron transporter)
- Solyc04g051180.1

Transporter (63):
ACI36, LOC101244142, LOC101244269, LOC101244729, LOC101244730, LOC101246369, LOC101246383, LOC101246915, LOC101247830, LOC101247934, LOC101248482, LOC101248493, LOC101248785, LOC101249855, LOC101250210, LOC101250334, LOC101250815, LOC101251963, LOC101253108, LOC101253441, LOC101253663, LOC101254083, LOC101254827, LOC101255971, LOC101256779,
LOC101258360, LOC101258422, LOC101260718, LOC101261253, LOC101261753, LOC101261980, LOC101262428, LOC101262794, LOC101262875, LOC101263234, LOC101263761, LOC101265217, LOC101266696, LOC101267457, LOC101267615, LOC101268329, LOC101268471, LOC104644740, Solyc01g014210.1, Solyc01g087070.4, Solyc02g077910.4, Solyc03g032030.4, Solyc03g121920.3, Solyc04g071010.4, Solyc05g051400.4,
Solyc05g051560.4, Solyc08g063010.3, Solyc08g063030.2, Solyc08g081070.3, Solyc09g031680.3, Solyc09g074370.4, Solyc09g075490.4, Solyc10g085220.3, Solyc11g062130.2, Solyc12g056660.3, Solyc12g099630.2, Solyc12g099640.1, UCP

Maltose transporter (1):
- LOC101261407 (maltose excess protein 1-like, chloroplastic)

Anion channel / anion:proton antiporter (8):
LOC101249604, LOC101252124, LOC101257894, LOC101258791, LOC101259489, LOC101262324, LOC101262869, LOC606305

Nucleoside transporter (7):
LOC101248938, LOC101249516, LOC101260656, LOC101261275, LOC101266190, Solyc01g008020.4, Solyc10g005450.2

Phosphate transporter (1):
- LOC101267311 (inorganic phosphate transporter 2-1, chloroplastic)

Glycerate:glycolate transporter (1):
LrgB

Potassium/sodium cation transporter (2):
Solyc07g014680.4, LOC101245180

MFS superfamily (234):
ht1 ht2 ht3 INT4 LOC101243876 LOC101244136 LOC101244171 LOC101244433 LOC101244982 LOC101245070 LOC101245241 LOC101245334 LOC101246199 LOC101246327 LOC101246648 LOC101246667 LOC101246700 LOC101247024 LOC101247028 LOC101247065 LOC101247255 LOC101247465 LOC101247492 LOC101247496 LOC101247542
LOC101247670 LOC101247755 LOC101247786 LOC101248108 LOC101248215 LOC101248318 LOC101248337 LOC101248490 LOC101248506 LOC101248671 LOC101249273 LOC101249671 LOC101249891 LOC101250024 LOC101250102 LOC101250178 LOC101250386 LOC101250504 LOC101250632 LOC101250791 LOC101250799 LOC101250864 LOC101250924 LOC101251152 LOC101251418
LOC101251853 LOC101252031 LOC101252061 LOC101252077 LOC101252459 LOC101253029 LOC101253972 LOC101254229 LOC101254502 LOC101254547 LOC101254570 LOC101254581 LOC101254595 LOC101254689 LOC101254811 LOC101254912 LOC101254953 LOC101255101 LOC101255139 LOC101255210 LOC101255646 LOC101255706 LOC101255839 LOC101256179 LOC101256420
LOC101256483 LOC101257261 LOC101257392 LOC101257685 LOC101257938 LOC101257997 LOC101258160 LOC101258850 LOC101258964 LOC101258970 LOC101259222 LOC101259512 LOC101260056 LOC101260176 LOC101260318 LOC101260433 LOC101260560 LOC101260946 LOC101261026 LOC101261261 LOC101261467 LOC101261620 LOC101261918 LOC101262327 LOC101262446
LOC101263257 LOC101263299 LOC101263494 LOC101263496 LOC101263538 LOC101263829 LOC101264604 LOC101264782 LOC101264883 LOC101265191 LOC101265254 LOC101265772 LOC101265786 LOC101265846 LOC101266251 LOC101266582 LOC101266711 LOC101266857 LOC101266861 LOC101267019 LOC101267067 LOC101267100 LOC101267176 LOC101267281 LOC101267393
LOC101268078 LOC101268119 LOC101268606 LOC101268640 LOC101268872 LOC104644300 LOC104644386 LOC107196795 LOC109121034 LOC778339 OPT1 pGlcT1 pGlcT3 pGlcT4 Pht1 PMT5 PT1 PT2 PT3 PT4 SFP4 SFP5 SFP6 Solyc01g058360.1 Solyc01g081410.4
Solyc01g109760.3 Solyc02g005180.3 Solyc02g043960.1 Solyc02g062750.4 Solyc02g062860.3 Solyc02g062890.3 Solyc02g063020.3 Solyc02g067790.4 Solyc02g085170.4 Solyc03g005140.2 Solyc03g005150.3 Solyc03g005947.1 Solyc03g078600.3 Solyc03g093400.2 Solyc03g113250.4 Solyc03g113420.4 Solyc03g120570.3 Solyc04g056713.1 Solyc04g073960.3 Solyc04g079510.2 Solyc04g079520.3 Solyc04g079530.3 Solyc05g005910.4 Solyc05g005990.3 Solyc05g006000.3
Solyc05g018230.4 Solyc05g025660.1 Solyc05g051940.3 Solyc05g051950.1 Solyc05g051960.1 Solyc05g055540.3 Solyc06g005070.3 Solyc06g011590.3 Solyc06g048680.3 Solyc06g054100.2 Solyc06g054110.3 Solyc06g065020.3 Solyc06g071090.3 Solyc06g074990.3 Solyc06g075440.3 Solyc06g075460.4 Solyc06g075480.4 Solyc06g075490.1 Solyc06g082410.1 Solyc07g049290.3 Solyc07g061910.1 Solyc07g063930.4 Solyc08g061010.4 Solyc08g061020.1 Solyc08g066940.4
Solyc09g005380.2 Solyc09g031700.4 Solyc09g072775.1 Solyc09g073010.3 Solyc09g090760.4 Solyc10g024490.2 Solyc11g007140.2 Solyc11g008180.1 Solyc11g017010.2 Solyc11g044270.3 Solyc11g044280.1 Solyc11g050790.1 Solyc11g066330.2 Solyc11g069735.1 Solyc11g072560.3 Solyc11g072580.2 Solyc12g017380.3 Solyc12g038220.3 Solyc12g042240.2 Solyc12g042250.3 Solyc12g042260.3 Solyc12g042270.3 Solyc12g042280.3 Solyc12g057010.3 Solyc12g089230.2
st3 STP11 STP18 SUT2 SUT4 TMT1 TMT2 VGT1 VGT2

Manganese/calcium cation transporter (4):
LOC101251818 LOC101255850 LOC101262110 LOC101268494

Fatty acid transporter (3):
Solyc11g073240.2 LOC101251306 LOC101250634

MPC pyruvate complex (5):
- LOC101244623 (mitochondrial pyruvate carrier 1-like)
- LOC101252040 (mitochondrial pyruvate carrier 4)
- LOC101261937 (mitochondrial pyruvate carrier 1)
- LOC101268113 (mitochondrial pyruvate carrier 1)
- LOC113002609 (mitochondrial pyruvate carrier 1-like protein)

Plastidial nitrite transporter (1):
- LOC101244759 (uncharacterized LOC101244759)

Plastidial iron permease (1):
- LOC101252331 (protein TIC 21, chloroplastic)

Choline transporter (1):
- LOC101253105 (choline transporter protein 1)

APC superfamily (143):
- AAP1 (amino acid transporter)
- AAP2 (amino acid transporter)
- AAP3 (amino acid transporter)
- HAK10 (potassium transporter HAK10)
- LAX1 (auxin transporter-like protein 1)
- LAX2 (auxin transporter-like protein 2)
- LAX3 (auxin transporter-like protein 3)
- LAX4 (auxin transporter-like protein 4)
- LAX5 (auxin transporter-like protein 5)
- LOC100037514 (HAK5)
- LOC101244014 (nucleobase-ascorbate transporter 1)
- LOC101244150 (nucleobase-ascorbate transporter 2)
- LOC101244565 (cationic amino acid transporter 1-like)
- LOC101244625 (potassium transporter 7)
- LOC101245324 (GABA transporter 1)
- LOC101245417 (amino acid transporter AVT1C)
- LOC101245426 (amino acid transporter AVT3C-like)
- LOC101245454 (amino acid permease 6)
- LOC101245518 (cationic amino acid transporter 7, chloroplastic)
- LOC101245923 (probable sulfate transporter 3.5)
- LOC101245940 (low affinity sulfate transporter 3)
- LOC101246241 (sulfate transporter 1.3)
- LOC101246519 (metal transporter Nramp1)
- LOC101246771 (probable polyamine transporter At1g31830)
- LOC101247382 (amino acid transporter AVT6A)
- LOC101247639 (probable polyamine transporter At1g31830)
- LOC101247871 (potassium transporter 11-like)
- LOC101248167 (nucleobase-ascorbate transporter 12)
- LOC101248282 (probable sulfate transporter 3.4)
- LOC101248631 (lysine histidine transporter 1)
- LOC101248706 (boron transporter 1)
- LOC101250885 (amino acid transporter AVT6A)
- LOC101250935 (lysine histidine transporter-like 8)
- LOC101251560 (low affinity sulfate transporter 3-like)
- LOC101252162 (potassium transporter 4-like)
- LOC101252551 (cation-chloride cotransporter 1)
- LOC101252966 (amino acid permease 6)
- LOC101253069 (boron transporter 4)
- LOC101253191 (proline transporter 2-like)
- LOC101253320 (sulfate transporter 3.1-like)
- LOC101253448 (cationic amino acid transporter 1)
- LOC101253654 (amino acid transporter AVT6A)
- LOC101253878 (amino acid transporter AVT3C)
- LOC101254334 (potassium transporter 5-like)
- LOC101254395 (probable boron transporter 2)
- LOC101254791 (putative potassium transporter 12)
- LOC101255394 (potassium transporter 6-like)
- LOC101255449 (amino acid transporter AVT1D-like)
- LOC101255480 (molybdate transporter 2)
- LOC101255842 (probable polyamine transporter At3g19553)
- LOC101256069 (potassium transporter 5-like)
- LOC101256192 (sulfate transporter 3.1-like)
- LOC101256208 (probable polyamine transporter At1g31830)
- LOC101256474 (potassium transporter 20)
- LOC101257651 (lysine histidine transporter 2-like)
- LOC101258041 (nucleobase-ascorbate transporter 6)
- LOC101258402 (probable polyamine transporter At3g13620)
- LOC101258746 (uncharacterized LOC101258746)
- LOC101259342 (adenine/guanine permease AZG1)
- LOC101260123 (adenine/guanine permease AZG2)
- LOC101260279 (nucleobase-ascorbate transporter 4-like)
- LOC101260863 (boron transporter 1)
- LOC101261254 (probable boron transporter 7)
- LOC101261384 (transmembrane amino acid transporter family protein)
- LOC101261576 (potassium transporter 11-like)
- LOC101261601 (amino acid transporter AVT6E)
- LOC101262033 (probable GABA transporter 2)
- LOC101262059 (amino acid transporter AVT3B-like)
- LOC101262083 (potassium transporter 4)
- LOC101262303 (potassium transporter 6-like)
- LOC101262414 (lysine histidine transporter-like 6)
- LOC101262753 (nucleobase-ascorbate transporter 4)
- LOC101262779 (cationic amino acid transporter 1-like)
- LOC101262784 (amino acid transporter AVT1I)
- LOC101262812 (nucleobase-ascorbate transporter 7)
- LOC101262876 (cationic amino acid transporter 2, vacuolar-like)
- LOC101263066 (cation-chloride cotransporter 1)
- LOC101263188 (amino acid transporter AVT3B)
- LOC101263205 (putative potassium transporter 12)
- LOC101263477 (cationic amino acid transporter 4, vacuolar)
- LOC101264062 (sulfate transporter 3.1)
- LOC101264718 (nucleobase-ascorbate transporter 3)
- LOC101266818 (lysine histidine transporter-like 8)
- LOC101266842 (probable amino acid permease 7)
- LOC101266946 (amino acid transporter AVT6C-like)
- LOC101267002 (amino acid transporter AVT1A)
- LOC101267094 (cationic amino acid transporter 8, vacuolar)
- LOC101267140 (probable amino acid permease 7)
- LOC101267241 (amino acid transporter AVT6C)
- LOC101267772 (uncharacterized LOC101267772)
- LOC101267799 (sulfate transporter 2.1-like)
- LOC101268038 (cationic amino acid transporter 9, chloroplastic)
- LOC101268233 (lysine histidine transporter-like 8)
- LOC101268525 (uncharacterized LOC101268525)
- LOC101268857 (lysine histidine transporter 2-like)
- LOC138337023 (probable polyamine transporter At1g31830)
- NRAMP1 (root-specific metal transporter)
- Per1 (permease I-like protein)
- ProT1 (proline transporter 1)
- ProT2 (proline transporter 2)
- Solyc01g005900.2
- Solyc01g005920.3
- Solyc01g105150.4
- Solyc02g081850.4
- Solyc02g087000.4
- Solyc02g092800.3
- Solyc02g093870.4
- Solyc03g013440.4
- Solyc03g063030.4
- Solyc04g077720.1
- Solyc04g077730.1
- Solyc04g078250.4
- Solyc04g082220.3
- Solyc05g007980.3
- Solyc05g014530.1
- Solyc05g052300.4
- Solyc05g052820.3
- Solyc05g053970.2
- Solyc05g054025.1
- Solyc06g050170.4
- Solyc06g051830.3
- Solyc06g061260.2
- Solyc06g061270.2
- Solyc06g067900.3
- Solyc06g071330.4
- Solyc08g015680.1
- Solyc08g075570.4
- Solyc08g077820.4
- Solyc09g008550.4
- Solyc09g074790.3
- Solyc09g074820.4
- Solyc09g092420.2
- Solyc09g098380.3
- Solyc10g055750.1
- Solyc10g084680.1
- Solyc11g010690.3
- Solyc12g006950.2
- Solyc12g027880.3
- Solyc12g043030.3
- Solyc12g043040.1
- ST1 (sulfate transporter 1)
- ST2 (sulfate transporter 2)
- ST4.1 (probable sulfate transporter 4.2-like)

MOP superfamily (80):
Solyc07g006730.4 Solyc07g007490.2 LOC101253179 Solyc08g080310.2 LOC101245058 Solyc01g094830.4 LOC101254682 LOC101245013 Solyc03g025220.3 LOC101266642 LOC101265986 Solyc10g085340.1 Solyc05g032740.1 LOC101261991 LOC101261785 Solyc07g007480.2 LOC101266272 Solyc02g063270.4 LOC101248172 Solyc02g091090.4 LOC101268373 LOC101258125 Solyc03g118960.3 LOC101264595 Solyc01g109320.4
DDTFR18 LOC101265879 LOC101257459 Solyc10g054100.3 Solyc03g063730.4 Solyc05g051630.4 Solyc10g007077.1 LOC101266567 Solyc04g009790.4 LOC101253801 LOC101254554 LOC101266307 LOC101266722 Solyc11g016970.2 LOC101262692 LOC101243940 Solyc08g079730.2 LOC101265294 LOC101252931 LOC101257226 LOC101243781 LOC101265600 LOC101244327 Solyc09g018070.1 Solyc10g085330.2
LOC101245696 LOC101262119 Solyc03g025240.3 LOC101265483 Solyc10g007073.1 LOC101254860 LOC101266418 LOC101251790 Solyc12g019330.3 LOC101263312 LOC101266441 LOC101262082 LOC101250658 LOC101259583 Solyc05g008500.3 LOC101258407 LOC543899 LOC101253395 Solyc12g006360.3 LOC101252607 LOC101245102 Solyc03g112260.2 Solyc02g063260.4 Solyc04g074860.4 LOC101268678
LOC101262995 LOC101255252 Solyc10g080340.3 Solyc03g071490.1 LOC101256600

BART superfamily (24):
- Solyc03g031990.4
- PIN9 (auxin efflux carrier component 9)
- LOC101264385 (protein PIN-LIKES 3-like)
- PIN1 (auxin efflux carrier component 1)
- LOC101244867 (protein PIN-LIKES 1)
- LOC101244126 (probable sodium/metabolite cotransporter BASS1, chloroplastic)
- PIN3 (auxin efflux carrier component 3)
- PIN7 (auxin efflux carrier component 7)
- Solyc09g055940.3
- Solyc01g068410.4
- LOC101244790 (probable sodium/metabolite cotransporter BASS6, chloroplastic)
- LOC101266486 (probable sodium/metabolite cotransporter BASS1, chloroplastic)
- LOC544309 (anion:sodium symporter)
- LOC101252502 (probable sodium/metabolite cotransporter BASS4, chloroplastic)
- Solyc06g059730.3
- PIN8 (auxin efflux carrier component 8)
- PIN2 (auxin efflux carrier component 2)
- LOC101262162 (protein PIN-LIKES 2)
- PIN4 (auxin efflux carrier component 4)
- PIN10 (auxin efflux carrier component 10)
- Solyc03g032080.4
- LOC101247117 (protein PIN-LIKES 3-like)
- LOC101263965 (protein PIN-LIKES 7-like)
- LOC101257817 (protein PIN-LIKES 6)

TOC superfamily (42):
- LOC101265550 (bidirectional sugar transporter SWEET9)
- Solyc08g008430.4
- LOC101259239 (bidirectional sugar transporter SWEET1-like)
- LOC101246599 (bidirectional sugar transporter SWEET2a-like)
- LOC101265318 (bidirectional sugar transporter SWEET14)
- LOC101255958 (sulfite exporter TauE/SafE family protein 3-like)
- LOC101249940 (bidirectional sugar transporter SWEET2)
- LOC112940022 (bidirectional sugar transporter SWEET12)
- LOC101252361 (bidirectional sugar transporter SWEET3b)
- std1 (bidirectional sugar transporter SWEET5)
- LOC101265012 (bidirectional sugar transporter SWEET10)
- LOC101255155 (sulfite exporter TauE/SafE family protein 3)
- Solyc06g060580.3
- LOC101249675 (sulfite exporter TauE/SafE family protein 4)
- LOC101247336 (bidirectional sugar transporter SWEET11-like)
- LOC101258883 (sulfite exporter TauE/SafE family protein 3-like)
- LOC101251260 (sulfite exporter TauE/SafE family protein 2-like)
- LOC101246848 (bidirectional sugar transporter SWEET4-like)
- LOC101262399 (bidirectional sugar transporter SWEET14-like)
- LOC101265296 (sulfite exporter TauE/SafE family protein 5)
- Solyc03g097570.3
- LOC101258901 (bidirectional sugar transporter SWEET16-like)
- LOC101262796 (sulfite exporter TauE/SafE family protein 3)
- LOC101263002 (bidirectional sugar transporter SWEET7)
- LOC101263195 (bidirectional sugar transporter N3-like)
- LOC101251355 (bidirectional sugar transporter SWEET6a)
- LOC101255592 (bidirectional sugar transporter N3)
- LOC101267456 (chloroplast protein FOR GROWTH AND FERTILITY 1)
- LOC101263500 (bidirectional sugar transporter N3)
- Solyc11g028270.1
- LOC101247627 (bidirectional sugar transporter SWEET9-like)
- LOC101268364 (sulfite exporter TauE/SafE family protein 3)
- LOC101259076 (bidirectional sugar transporter NEC1)
- LOC101261104 (bidirectional sugar transporter N3)
- LOC101259534 (bidirectional sugar transporter SWEET1-like)
- LOC101258946 (bidirectional sugar transporter SWEET1-like)
- LOC101263567 (bidirectional sugar transporter SWEET2a)
- Solyc01g099870.3
- LOC101255412 (bidirectional sugar transporter SWEET1)
- Solyc04g064640.4
- LOC101246817 (bidirectional sugar transporter SWEET5)
- LOC101255314 (chloroplast protein FOR GROWTH AND FERTILITY 2)

IT superfamily (14):
LOC101250955, LOC101251442, LOC101257524, LOC101259123, LOC101263323, LOC101263662, PHO1-1, PHO1-3, PHO1-5, PHO1-6, Solyc01g105540.4, Solyc02g088240.4, Solyc05g013180.4, Solyc08g068240.3

CPA superfamily (31):
- LOC101244343 (K(+) efflux antiporter 5)
- LOC101246664 (K(+) efflux antiporter 2, chloroplastic)
- LOC101249198 (cation/H(+) antiporter 15)
- LOC101249848 (cation/H(+) antiporter 20)
- LOC101250207 (cation/H(+) antiporter 28)
- LOC101253165 (cation/H(+) antiporter 11-like)
- LOC101260440 (cation/H(+) antiporter 15-like)
- LOC101261206 (cation/H(+) antiporter 18)
- LOC101261643 (K(+) efflux antiporter 4)
- LOC101261822 (cation/H(+) antiporter 15-like)
- LOC101262233 (cation/H(+) antiporter 18-like)
- LOC101262773 (cation/H(+) antiporter 18-like)
- LOC101263516 (cation/H(+) antiporter 3-like)
- LOC101263736 (cation/H(+) antiporter 15-like)
- LOC101266489 (cation/H(+) antiporter 2-like)
- LOC101267116 (K(+) efflux antiporter 4)
- LOC101267631 (cation/H(+) antiporter 18-like)
- LOC104649491 (sodium/hydrogen exchanger 4)
- NHX1 (Na+/H+ antiporter)
- NHX2 (Na+/H+ antiporter 2)
- nhx3 ((Sodium/potassium)/proton exchanger 3)
- nhx4 ((Sodium/potassium)/proton exchanger 4)
- Solyc02g021410.4
- Solyc04g018100.4
- Solyc06g060630.1
- Solyc06g082230.4
- Solyc07g026670.4
- Solyc08g008200.3
- Solyc08g081820.4
- Solyc11g044250.3
- sos1 (plasmalemma Na+/H+ antiporter)

CDF superfamily (29):
- LOC101250521 (cation/calcium exchanger 1-like)
- Solyc09g074740.2
- LOC101252790 (vacuolar cation/proton exchanger 3)
- Solyc02g069710.4
- LOC101265339 (vacuolar cation/proton exchanger 3-like)
- LOC101254519 (vacuolar cation/proton exchanger 3)
- Solyc02g077270.4
- Solyc07g042000.4
- Solyc12g011070.3
- LOC101261962 (metal tolerance protein 9)
- LOC101250779 (vacuolar cation/proton exchanger 3-like)
- LOC101263533 (sodium/calcium exchanger NCL)
- LOC101267212 (vacuolar cation/proton exchanger 3)
- MHX (magnesium/proton exchanger-like)
- Solyc06g076440.3
- Solyc01g098800.4
- Solyc03g006260.4
- Solyc02g067620.3
- LOC101253924 (metal tolerance protein 4-like)
- Solyc09g074750.3
- Solyc12g017350.2
- Solyc03g052990.3
- LOC101257769 (metal tolerance protein 11)
- LOC101268361 (metal tolerance protein C2)
- LOC101257045 (sodium/calcium exchanger NCL)
- LOC101262626 (metal tolerance protein C4)
- LOC101254675 (metal tolerance protein 4-like)
- Solyc07g007060.3
- LOC101248713 (cation/calcium exchanger 1)

MapMan bin: Solute transport > carrier-mediated transport
Identifier: 24.2
Parent bin: Solute transport
Child terms with annotated genes: Solute transport > carrier-mediated transport > DMT superfamily (144); Solute transport > carrier-mediated transport > OPT family (19); Solute transport > carrier-mediated transport > ZIP family (16); Solute transport > carrier-mediated transport > VIT family (13); Solute transport > carrier-mediated transport > solute transporter (MTCC) (63); Solute transport > carrier-mediated transport > maltose transporter (MEX) (1); Solute transport > carrier-mediated transport > anion channel / anion:proton antiporter (CLC) (8); Solute transport > carrier-mediated transport > nucleoside transporter (ENT) (7); Solute transport > carrier-mediated transport > phosphate transporter (PHT2) (1); Solute transport > carrier-mediated transport > glycerate:glycolate transporter (PLGG1) (1); Solute transport > carrier-mediated transport > potassium/sodium cation transporter (HKT) (2); Solute transport > carrier-mediated transport > MFS superfamily (234); Solute transport > carrier-mediated transport > manganese/calcium cation transporter (BICAT) (4); Solute transport > carrier-mediated transport > fatty acid transporter (FAX) (3); Solute transport > carrier-mediated transport > MPC pyruvate carrier complex (5); Solute transport > carrier-mediated transport > plastidial nitrite transporter (NITR2) (1); Solute transport > carrier-mediated transport > plastidial iron permease (PIC1) (1); Solute transport > carrier-mediated transport > choline transporter (CHER/CTL1) (1); Solute transport > carrier-mediated transport > APC superfamily (143); Solute transport > carrier-mediated transport > MOP superfamily (80); Solute transport > carrier-mediated transport > BART superfamily (24); Solute transport > carrier-mediated transport > TOC superfamily (42); Solute transport > carrier-mediated transport > IT superfamily (14); Solute transport > carrier-mediated transport > CPA superfamily (31); Solute transport > carrier-mediated transport > CDF superfamily (29)
